Organism: Candidatus Nitrosoglobus terrae. Proteins placed by automatic annotation (unreviewed entries).

Sub-pathway: D-glyceraldehyde 3-phosphate and glycerone phosphate from D-glucose
Step 2 of 4: glucose-6-phosphate isomerase (EC 5.3.1.9). Genes: pgi (TAO_1409, A0A1Q2SNV7)
  alpha-D-glucose 6-phosphate = beta-D-fructose 6-phosphate [RHEA:11816]
Step 3 of 4: diphosphate--fructose-6-phosphate 1-phosphotransferase (EC 2.7.1.90). Genes: pfp (TAO_0243, A0A1Q2SKI2)
  beta-D-fructose 6-phosphate + diphosphate = beta-D-fructose 1,6-bisphosphate + phosphate + H(+) [RHEA:13613]
Step 4 of 4: fructose-bisphosphate aldolase (EC 4.1.2.13). Genes: TAO_0389 (A0A1Q2SKX0)
  beta-D-fructose 1,6-bisphosphate = D-glyceraldehyde 3-phosphate + dihydroxyacetone phosphate [RHEA:14729]

Sub-pathway: D-glyceraldehyde 3-phosphate from glycerone phosphate
Step 1 of 1: triose-phosphate isomerase (EC 5.3.1.1). Genes: tpiA (TAO_0405, A0A1Q2SKU6)
  D-glyceraldehyde 3-phosphate = dihydroxyacetone phosphate [RHEA:18585]

Sub-pathway: pyruvate from D-glyceraldehyde 3-phosphate
Step 2 of 5: phosphoglycerate kinase (EC 2.7.2.3). Genes: pgk (TAO_0387, A0A1Q2SKX3)
  (2R)-3-phosphoglycerate + ATP = (2R)-3-phospho-glyceroyl phosphate + ADP [RHEA:14801]
Step 3 of 5: phosphoglycerate mutase (2,3-diphosphoglycerate-dependent) (EC 5.4.2.11); phosphoglycerate mutase (2,3-diphosphoglycerate-independent) (EC 5.4.2.12). Genes: gpmA (TAO_1124, A0A1Q2SMY4)
  (2R)-2-phosphoglycerate = (2R)-3-phosphoglycerate [RHEA:15901]
Step 4 of 5: phosphopyruvate hydratase (EC 4.2.1.11). Genes: eno (TAO_0917, A0A1Q2SMF1)
  (2R)-2-phosphoglycerate = phosphoenolpyruvate + H2O [RHEA:10164]
Step 5 of 5: pyruvate kinase (EC 2.7.1.40). Genes: TAO_0388 (A0A1Q2SKV5), TAO_0985 (A0A1Q2SMH9)
  pyruvate + ATP = phosphoenolpyruvate + ADP + H(+) [RHEA:18157]

Pathway: glycolysis (carbohydrate degradation) in Candidatus Nitrosoglobus terrae.
